Organism: Halomonas halmophila. Proteins placed by automatic annotation (unreviewed entries).

Member: UDP-N-acetylglucosamine diphosphorylase (EC 2.7.7.23); glucosamine-1-phosphate N-acetyltransferase (EC 2.3.1.157). Genes: glmU (HHA01_16680, A0A4Y4F6F6)
  N-acetyl-alpha-D-glucosamine 1-phosphate + UTP + H(+) = UDP-N-acetyl-alpha-D-glucosamine + diphosphate [RHEA:13509]
  alpha-D-glucosamine 1-phosphate + acetyl-CoA = N-acetyl-alpha-D-glucosamine 1-phosphate + CoA + H(+) [RHEA:13725]
Member: UDP-3-O-(3-hydroxymyristoyl)glucosamine N-acyltransferase (EC 2.3.1.191). Genes: lpxD (HHA01_00180, A0A4Y4F1S1)
  a UDP-3-O-[(3R)-3-hydroxyacyl]-alpha-D-glucosamine + a (3R)-hydroxyacyl-[ACP] = a UDP-2-N,3-O-bis[(3R)-3-hydroxyacyl]-alpha-D-glucosamine + holo-[ACP] + H(+) [RHEA:53836]
Member: lipid-A-disaccharide synthase (EC 2.4.1.182). Genes: lpxB (HHA01_00210, A0A4Y4EZP7)
  a lipid X + a UDP-2-N,3-O-bis[(3R)-3-hydroxyacyl]-alpha-D-glucosamine = a lipid A disaccharide + UDP + H(+) [RHEA:67828]

Pathway: LPS lipid A biosynthesis (bacterial outer membrane biogenesis) in Halomonas halmophila.
